A KEGG organism pathway
Organism: Kutzneria buriramensis (Prokaryotes > Bacteria > Actinomycetota > Kutzneria)
The steps and any description are KEGG's general ones. This genome's genes are matched to them by orthology.
Only part of this genome's gene assignments is listed here.

[Genes]
* mmuM (Q4V65_41205): homocysteine S-methyltransferase [K00547; EC 2.1.1.10]
* metH (Q4V65_07845): 5-methyltetrahydrofolate--homocysteine methyltransferase [K00548; EC 2.1.1.13]
* glyA (Q4V65_09240): glycine hydroxymethyltransferase [K00600; EC 2.1.2.1]
* glyA (Q4V65_29685): glycine hydroxymethyltransferase [K00600; EC 2.1.2.1]

Name of this pathway: Folate transport and metabolism - Kutzneria buriramensis
KEGG pathway kbr04981
Class: Organismal Systems > Digestive system
